A KEGG organism pathway
Organism: Mesorhizobium ciceri biovar biserrulae (Prokaryotes > Bacteria > Alphaproteobacteria > Mesorhizobium)
The steps and any description are KEGG's general ones. This genome's genes are matched to them by orthology.

## Genes
- Mesci_2076: L-carnitine dehydratase/bile acid-inducible protein F [K01796; EC 5.1.99.4]
- Mesci_0122: AMP-dependent synthetase and ligase [K01897; EC 6.2.1.3]
- Mesci_0061: NUDIX hydrolase [K03426; EC 3.6.1.22]
- Mesci_2041: aminotransferase class V [K00830; EC 2.6.1.44, 2.6.1.45, 2.6.1.51]
- Mesci_4376: isocitrate dehydrogenase, NADP-dependent [K00031; EC 1.1.1.42]
- Mesci_5465: Catalase [K03781; EC 1.11.1.6]
- Mesci_4908: Manganese/iron superoxide dismutase-like protein [K04564; EC 1.15.1.1]

The pathway described above: Peroxisome - Mesorhizobium ciceri biovar biserrulae
KEGG pathway mci04146
Class: Cellular Processes > Transport and catabolism

Peroxisomes are essential organelles that play a key role in redox signalling and lipid homeostasis. They contribute to many crucial metabolic processes such as fatty acid oxidation, biosynthesis of ether lipids and free radical detoxification. The biogenesis of peroxisomes starts with the early peroxins PEX3, PEX16 and PEX19 and proceeds via several steps. The import of membrane proteins into peroxisomes needs PEX19 for recognition, targeting and insertion via docking at PEX3. Matrix proteins in the cytosol are recognized by peroxisomal targeting signals (PTS) and transported to the docking complex at the peroxisomal membrane. Peroxisomes' deficiencies lead to severe and often fatal inherited peroxisomal disorders (PD). PDs are usually classified in two groups. The first group is disorders of peroxisome biogenesis which include Zellweger syndrome, and the second group is single peroxisomal enzyme deficiencies.
